DNA damage response > homologous recombination repair (HR) > Smc5-Smc6 complex > NSE2-SMC5-SMC6 subcomplex
Lotus japonicus, MapMan bin assignment (MapMan store resource 543)

Identifier: 14.3.4.1
Parent bin: DNA damage response > homologous recombination repair (HR) > Smc5-Smc6 complex
Child terms with annotated genes: DNA damage response > homologous recombination repair (HR) > Smc5-Smc6 complex > NSE2-SMC5-SMC6 subcomplex > component SMC5 (3); DNA damage response > homologous recombination repair (HR) > Smc5-Smc6 complex > NSE2-SMC5-SMC6 subcomplex > component SMC6 (1)

DNA damage response > homologous recombination repair (HR) > Smc5-Smc6 complex > NSE2-SMC5-SMC6 subcomplex > component SMC5 (3):
lotjagi3g1v0119400_lc lotjagi3g1v0119500_lc lotjagi3g1v0119700

DNA damage response > homologous recombination repair (HR) > Smc5-Smc6 complex > NSE2-SMC5-SMC6 subcomplex > component SMC6 (1):
lotjagi3g1v0552100
